Pathway: Carbon fixation pathways in prokaryotes - Pandoraea vervacti
KEGG pathway pve00720
Organism: Pandoraea vervacti (Prokaryotes > Bacteria > Betaproteobacteria > Pandoraea)
Genes are placed on KEGG's reference pathway by orthology. The organism may not use every step.
Class: Metabolism > Energy metabolism

## Reductive citrate cycle (Arnon-Buchanan cycle) (module M00173, partly present)
1) Acetyl-CoA => Pyruvate. Reaction R01196 or R10866. No gene is listed for this step.
2) Pyruvate => Phosphoenolpyruvate. ATP + Pyruvate + H2O <=> AMP + Phosphoenolpyruvate + Orthophosphate (R00199, EC 2.7.9.2). Catalysed by pyruvate, water dikinase: UC34_11145.
3) Phosphoenolpyruvate => Oxaloacetate. Orthophosphate + Oxaloacetate <=> H2O + Phosphoenolpyruvate + CO2 (R00345, EC 4.1.1.31). Catalysed by phosphoenolpyruvate carboxylase: UC34_06600.
4) Oxaloacetate => (S)-Malate. (S)-Malate + NAD+ <=> Oxaloacetate + NADH + H+ (R00342, EC 1.1.1.37). Catalysed by malate dehydrogenase: UC34_09340.
5) (S)-Malate <=> Fumarate. (S)-Malate <=> Fumarate + H2O (R01082, EC 4.2.1.2). Catalysed by fumarate hydratase, class I: UC34_04900; fumarate hydratase, class II: UC34_24320.
6) Fumarate <=> Succinate. Quinone + Succinate <=> Hydroquinone + Fumarate (R02164, EC 1.3.5.1). Catalysed by succinate dehydrogenase flavoprotein subunit: UC34_09360; succinate dehydrogenase iron-sulfur subunit: UC34_09365; succinate dehydrogenase cytochrome b subunit: UC34_09350; succinate dehydrogenase membrane anchor subunit: UC34_09355.
7) Succinate => Succinyl-CoA. ATP + Succinate + CoA <=> ADP + Orthophosphate + Succinyl-CoA (R00405, EC 6.2.1.5). Catalysed by succinyl-CoA synthetase alpha subunit: UC34_20960; succinyl-CoA synthetase beta subunit: UC34_20965.
8) Succinyl-CoA => 2-Oxoglutarate. Reaction R01197. No gene is listed for this step.
9) 2-Oxoglutarate => Isocitrate. Isocitrate + NADP+ <=> 2-Oxoglutarate + CO2 + NADPH + H+ (R00267, EC 1.1.1.42). Catalysed by isocitrate dehydrogenase: UC34_16660, UC34_19375.
10) Isocitrate => cis-Aconitate. Isocitrate <=> cis-Aconitate + H2O (R01900, EC 4.2.1.3). Catalysed by aconitate hydratase: UC34_09330; aconitate hydratase 2 / 2-methylisocitrate dehydratase: UC34_15400.
11) cis-Aconitate => Citrate. Citrate <=> cis-Aconitate + H2O (R01325, EC 4.2.1.3). Catalysed by aconitate hydratase: UC34_09330; aconitate hydratase 2 / 2-methylisocitrate dehydratase: UC34_15400.
12) Citrate => (3S)-Citryl-CoA. Reaction R01322. No gene is listed for this step.
13) (3S)-Citryl-CoA => Oxaloacetate + Acetyl-CoA. Reaction R00354. No gene is listed for this step.

## Further reactions
- Acetyl-CoA => Malonyl-CoA. ATP + Acetyl-CoA + HCO3- <=> ADP + Orthophosphate + Malonyl-CoA (R00742, EC 6.4.1.2). Catalysed by acetyl-CoA carboxylase, biotin carboxylase subunit: UC34_12405, UC34_21510; acetyl-CoA carboxylase carboxyl transferase subunit alpha: UC34_09575; acetyl-CoA carboxylase carboxyl transferase subunit beta: UC34_09445; acetyl-CoA carboxylase biotin carboxyl carrier protein: UC34_21505.
- Acetoacetyl-CoA => Acetyl-CoA. 2 Acetyl-CoA <=> CoA + Acetoacetyl-CoA (R00238, EC 2.3.1.9). Catalysed by acetyl-CoA C-acetyltransferase: UC34_02185, UC34_13915, UC34_14305, UC34_14330, UC34_18705.
- 10-Formyltetrahydrofolate => 5,10-Methenyltetrahydrofolate. 5,10-Methenyltetrahydrofolate + H2O <=> 10-Formyltetrahydrofolate + H+ (R01655, EC 3.5.4.9). Catalysed by methylenetetrahydrofolate dehydrogenase (NADP+) / methenyltetrahydrofolate cyclohydrolase: UC34_09915.
- 5,10-Methenyltetrahydrofolate => 5,10-Methylenetetrahydrofolate. 5,10-Methylenetetrahydrofolate + NADP+ <=> 5,10-Methenyltetrahydrofolate + NADPH (R01220, EC 1.5.1.5). Catalysed by methylenetetrahydrofolate dehydrogenase (NADP+) / methenyltetrahydrofolate cyclohydrolase: UC34_09915.
- 5,10-Methylenetetrahydrofolate => 5-Methyltetrahydrofolate. 5-Methyltetrahydrofolate + NAD+ <=> 5,10-Methylenetetrahydrofolate + NADH + H+ (R07168, EC 1.5.1.54). Catalysed by methylenetetrahydrofolate reductase (NADH): UC34_01510.
- Acetyl-CoA <=> Acetyl phosphate. Acetyl-CoA + Orthophosphate <=> CoA + Acetyl phosphate (R00230, EC 2.3.1.8). Catalysed by phosphate acetyltransferase: UC34_04020.
- Acetate => Acetyl-CoA. ATP + Acetate + CoA <=> AMP + Diphosphate + Acetyl-CoA (R00235, EC 6.2.1.1). Catalysed by acetyl-CoA synthetase: UC34_04915, UC34_07590, UC34_14590, UC34_15325.
